A KEGG organism pathway
Organism: Gordonia terrae (Prokaryotes > Bacteria > Actinomycetota > Gordonia)
Projected from a reference pathway through KEGG orthologs, so not all of it need apply to this organism.

## Reaction sequence 1
1. D-Glucose 1-phosphate => dTDP-glucose. dTTP + D-Glucose 1-phosphate <=> Diphosphate + dTDP-glucose (R02328, EC 2.7.7.24). Catalysed by glucose-1-phosphate thymidylyltransferase: BCM27_03130, BCM27_06290.
2. dTDP-glucose => dTDP-4-oxo-6-deoxy-D-glucose. dTDP-glucose <=> dTDP-4-oxo-6-deoxy-D-glucose + H2O (R06513, EC 4.2.1.46). Catalysed by dTDP-glucose 4,6-dehydratase: BCM27_03125, BCM27_06295.
3. dTDP-4-oxo-6-deoxy-D-glucose <=> dTDP-4-dehydro-beta-L-rhamnose (R06514, EC 5.1.3.13). Catalysed by dTDP-4-dehydrorhamnose 3,5-epimerase: BCM27_03135.
4. dTDP-4-dehydro-beta-L-rhamnose => dTDP-L-rhamnose. dTDP-L-rhamnose + NADP+ <=> dTDP-4-dehydro-beta-L-rhamnose + NADPH + H+ (R02777, EC 1.1.1.133). Catalysed by dTDP-4-dehydrorhamnose reductase: BCM27_09660.

This pathway is Polyketide sugar unit biosynthesis - Gordonia terrae.
KEGG pathway gta00523
Class: Metabolism > Metabolism of terpenoids and polyketides

## Modules complete in this genome
- dTDP-L-Rha biosynthesis, Glc-1P => dTDP-L-Rha (M00793)
